A KEGG organism pathway
Organism: Infirmifilum lucidum (Prokaryotes > Archaea > Thermoproteota > Infirmifilum)
The steps and any description are KEGG's general ones. This genome's genes are matched to them by orthology.
Only part of this genome's gene assignments is listed here.

## Reactions
* N-Succinyl-LL-2,6-diaminoheptanedioate => LL-2,6-Diaminoheptanedioate. N-Succinyl-LL-2,6-diaminoheptanedioate + H2O <=> Succinate + LL-2,6-Diaminoheptanedioate (R02734, EC 3.5.1.18). Catalysed by succinyl-diaminopimelate desuccinylase: IG193_05990.

The pathway described above: Lysine biosynthesis - Infirmifilum lucidum
KEGG pathway thel00300
Class: Metabolism > Amino acid metabolism
